Pathway: Cornified envelope formation - Lentilactobacillus buchneri subsp. silagei CD034
KEGG pathway lbn04382
Organism: Lentilactobacillus buchneri subsp. silagei CD034 (Prokaryotes > Bacteria > Bacilli > Lentilactobacillus)
Derived from the reference map by orthology, which does not show that the pathway is active here.
Class: Organismal Systems > Development and regeneration

Genes
LBUCD034_0428: glucosylceramidase (O-glycosyl hydrolase) [K01201; EC 3.2.1.45]
LBUCD034_1533: Aminopeptidase C [K01372; EC 3.4.22.40]
pepC (LBUCD034_2347): cystein aminopeptidase [K01372; EC 3.4.22.40]
